Pathway: Nicotinate and nicotinamide metabolism - Methylobacterium radiodurans
KEGG pathway meti00760
Organism: Methylobacterium radiodurans (Prokaryotes > Bacteria > Alphaproteobacteria > Methylobacterium)
The steps and any description are KEGG's general ones. This genome's genes are matched to them by orthology.
Class: Metabolism > Metabolism of cofactors and vitamins

NAD biosynthesis, aspartate => quinolinate => NAD (module M00115, complete in this genome)
1) L-Aspartate => Iminoaspartate. L-Aspartate + Oxygen <=> Iminoaspartate + Hydrogen peroxide (R00481, EC 1.4.3.16). Catalysed by L-aspartate oxidase: DK427_00245.
2) Iminoaspartate => Quinolinate. Quinolinate + 2 H2O + Orthophosphate <=> Iminoaspartate + Glycerone phosphate (R04292, EC 2.5.1.72). Catalysed by quinolinate synthase: DK427_00250.
3) Quinolinate => Nicotinate D-ribonucleotide. Nicotinate D-ribonucleotide + Diphosphate + CO2 <=> Quinolinate + 5-Phospho-alpha-D-ribose 1-diphosphate (R03348, EC 2.4.2.19). Catalysed by nicotinate-nucleotide pyrophosphorylase (carboxylating): DK427_00240.
4) Nicotinate D-ribonucleotide <=> Deamino-NAD+. ATP + Nicotinate D-ribonucleotide <=> Diphosphate + Deamino-NAD+ (R03005, EC 2.7.7.18). Catalysed by nicotinate-nucleotide adenylyltransferase: DK427_23935.
5) Deamino-NAD+ => NAD+. ATP + Deamino-NAD+ + L-Glutamine + H2O <=> AMP + Diphosphate + NAD+ + L-Glutamate (R00257, EC 6.3.5.1). Catalysed by NAD+ synthase (glutamine-hydrolysing): DK427_16240.

Further reactions
* Maleamate => Maleic acid. Maleic acid + Ammonia <=> Maleamate + H2O (R03540, EC 3.5.1.107). Catalysed by maleamate amidohydrolase: DK427_04495.
* Maleic acid <=> Fumarate (R01087, EC 5.2.1.1). Catalysed by maleate isomerase: DK427_05135.
* Succinate semialdehyde => Succinate. Succinate semialdehyde + NAD+ + H2O <=> Succinate + NADH + H+ (R00713, EC 1.2.1.16). Catalysed by succinate-semialdehyde dehydrogenase / glutarate-semialdehyde dehydrogenase: DK427_13160, DK427_23505.
* Succinate semialdehyde => Succinate. Succinate semialdehyde + NADP+ + H2O <=> Succinate + NADPH + H+ (R00714, EC 1.2.1.16, 1.2.1.79). Catalysed by succinate-semialdehyde dehydrogenase / glutarate-semialdehyde dehydrogenase: DK427_13160, DK427_23505.
* Nicotinate D-ribonucleotide <=> Nicotinate. Nicotinate D-ribonucleotide + Diphosphate + ADP + Orthophosphate <=> Nicotinate + 5-Phospho-alpha-D-ribose 1-diphosphate + ATP + H2O + H+ (R01724, EC 6.3.4.21). Catalysed by nicotinate phosphoribosyltransferase: pncB (DK427_25420).
* Nicotinate D-ribonucleotide => Nicotinate D-ribonucleoside. Nicotinate D-ribonucleotide + H2O <=> Nicotinate D-ribonucleoside + Orthophosphate (R03346, EC 3.1.3.5). Catalysed by 5'/3'-nucleotidase: DK427_22705; 5'-nucleotidase / UDP-sugar diphosphatase: DK427_21785.
* Nicotinate D-ribonucleoside <=> Nicotinate. Nicotinate D-ribonucleoside + Orthophosphate <=> Nicotinate + alpha-D-Ribose 1-phosphate + H+ (R02295, EC 2.4.2.1). Catalysed by purine-nucleoside phosphorylase: DK427_01165.
* Deamino-NAD+ => Nicotinate D-ribonucleotide. Deamino-NAD+ + H2O <=> AMP + Nicotinate D-ribonucleotide (R03004, EC 3.6.1.22, 3.6.1.9). Catalysed by NAD+ diphosphatase: DK427_20585; nucleoside triphosphate diphosphatase: DK427_17540.
* Nicotinamide => Nicotinate. Nicotinamide + H2O <=> Nicotinate + Ammonia (R01268, EC 3.5.1.19). Catalysed by nicotinamidase/pyrazinamidase: DK427_17505.
* NAD+ => Nicotinamide D-ribonucleotide. NAD+ + H2O <=> AMP + Nicotinamide D-ribonucleotide (R00103, EC 3.6.1.22, 3.6.1.9). Catalysed by NAD+ diphosphatase: DK427_20585; nucleoside triphosphate diphosphatase: DK427_17540.
* Nicotinamide D-ribonucleotide <=> NAD+. ATP + Nicotinamide D-ribonucleotide <=> Diphosphate + NAD+ (R00137, EC 2.7.7.18). Catalysed by nicotinate-nucleotide adenylyltransferase: DK427_23935.
* NAD+ => NADP+. ATP + NAD+ <=> ADP + NADP+ (R00104, EC 2.7.1.23). Catalysed by NAD+ kinase: DK427_18500.
* NAD+ => Nicotinamide. NAD+ + Histone N6-acetyl-L-lysine + H2O <=> Nicotinamide + Histone-L-lysine + O-Acetyl-ADP-ribose + H+ (R10633, EC 2.3.1.286). Catalysed by NAD-dependent protein deacetylase/lipoamidase: DK427_05985.
* NAD+ => Nicotinamide. NAD+ + Protein N6-acetyl-L-lysine + H2O <=> Nicotinamide + Protein lysine + O-Acetyl-ADP-ribose + H+ (R10634, EC 2.3.1.286). Catalysed by NAD-dependent protein deacetylase/lipoamidase: DK427_05985.
* NAD+ <=> NADP+. NADPH + NAD+ + H+ <=> NADP+ + NADH + H+ (R13176, EC 7.1.1.1). Catalysed by proton-translocating NAD(P)+ transhydrogenase subunit alpha: DK427_11840, DK427_11845; proton-translocating NAD(P)+ transhydrogenase subunit beta: DK427_11850.
* Nicotinamide D-ribonucleotide => Nicotinate D-ribonucleotide. Nicotinamide D-ribonucleotide + H2O <=> Nicotinate D-ribonucleotide + Ammonia (R02322, EC 3.5.1.42). Catalysed by nicotinamide-nucleotide amidase: DK427_12470.
* Nicotinamide D-ribonucleotide => Nicotinamide-beta-riboside. Nicotinamide D-ribonucleotide + H2O <=> Nicotinamide-beta-riboside + Orthophosphate (R02323, EC 3.1.3.5). Catalysed by 5'/3'-nucleotidase: DK427_22705; 5'-nucleotidase / UDP-sugar diphosphatase: DK427_21785.
* Nicotinamide-beta-riboside <=> Nicotinamide. Nicotinamide-beta-riboside + Orthophosphate <=> Nicotinamide + alpha-D-Ribose 1-phosphate (R02294, EC 2.4.2.1). Catalysed by purine-nucleoside phosphorylase: DK427_01165.

Compounds on the reference map, across all species
NAD+; NADP+; Pyruvate; Succinate; L-Aspartate; Glycerone phosphate; Fumarate; Nicotinamide; Propanoate; Succinate semialdehyde; Nicotinate; 4-Aminobutanoate; Nicotinamide D-ribonucleotide; Nicotine; Deamino-NAD+; 2,3-Dimethylmaleate; 6-Hydroxynicotinate; (S)-6-Hydroxynicotine; 2,5-Dihydroxypyridine; Nicotinate D-ribonucleotide; 6-Hydroxypseudooxynicotine; Maleic acid; Maleamate; Methylitaconate; 1-Methylnicotinamide; 2-Methyleneglutarate; (R)-6-Hydroxynicotine; 2,6-Dihydroxypyridine; Nicotinamide-beta-riboside; 2,3,6-Trihydroxypyridine; (2R,3S)-2,3-Dimethylmalate; Quinolinate; 6-Oxo-1,4,5,6-tetrahydronicotinate; Nicotinurate; Iminoaspartate; Nicotinate D-ribonucleoside; N1-Methyl-2-pyridone-5-carboxamide; N1-Methyl-4-pyridone-5-carboxamide; 1-Methylpyrrolinium; 2,6-Dihydroxynicotinate; 2,6-Dihydroxypseudooxynicotine; 4-Methylaminobutyrate; 2,6-Dihydroxy-N-methylmyosmine; Blue pigment; 2-Formylglutarate; (R)-Nicotine; (S)-2-(Hydroxymethyl)glutarate; N-Formylmaleamic acid; 4-Oxo-1-(3-pyridyl)-1-butanone; 3-Succinoylpyridine; 6-Hydroxy-3-succinoylpyridine; Pseudooxynicotine; 3,3'-Bipyridine-2,2',5,5',6,6'-hexol; 5-(N-Methyl-4,5-dihydro-1H-pyrrol-2-yl)pyridin-2-ol; N-Methylmyosmine

Modules complete in this genome
* NAD biosynthesis, aspartate => quinolinate => NAD (M00115)

Related pathways
* Citrate cycle (TCA cycle); Alanine, aspartate and glutamate metabolism; Tryptophan metabolism; Pyruvate metabolism; C5-Branched dibasic acid metabolism
